One subsystem of AGORA2 Lactobacillus amylovorus GRL1118, a genome-scale metabolic model of Lactobacillus amylovorus GRL1118, version 2.01: 3 reactions and 2 genes.
Reactions are grouped by the subsystem they have in other AGORA2 strains.

reaction | equation | compartment | EC | gene rule | PMID
Dimethylallyltranstransferase | Dimethylallyl diphosphate + Isopentenyl diphosphate → Geranyl diphosphate + Diphosphate | cytoplasm | 2.5.1.1 | unknown genes and LAB52_RS06745 and unknown gene | -
Geranyltranstransferase | Geranyl diphosphate + Isopentenyl diphosphate → Farnesyl diphosphate + Diphosphate | cytoplasm | 2.5.1.10 | (unknown gene and LAB52_RS06745 and unknown genes or LAB52_RS06745 | -
Farnesyltranstransferase (Trans, Trans, Cis-Geranylgeranyl Diphosphate-Generating) | Farnesyl diphosphate + Isopentenyl diphosphate → Diphosphate + trans,trans,cis-Geranylgeranyl diphosphate | cytoplasm | 2.5.1.- | LAB52_RS06395 | -

Subsystem: Cholesterol metabolism